Type II secretion/Type IV pili in Zoogloeaceae bacteirum Par-f-2

Genome GCA_003054515.1 (Betaproteobacteria); 21 of 27 orthologous groups present.

- FimT, Type IV pilus assembly protein FimT or FimU (COG4970): C3497_05045 (AVZ78873.1, 187 aa), C3497_11980 (AVZ80068.1, 176 aa)
- GspC, Type II secretion system/type IV pili GspC/PulC/PilP protein, contains PDZ domain (COG3031): C3497_07615 (AVZ79320.1, 174 aa)
- GspD, Type II/type III secretion systems/type IV pilus secretin GspD/PulD/PilQ/YscC/InvG/EscC/HrcC,GspD/ SctC family (COG1450): C3497_07035 (AVZ79211.1, 287 aa), C3497_07610 (AVZ80716.1, 713 aa), C3497_10105 (AVZ79749.1, 592 aa)
- GspE, Type II secretion system/type IV pilus assembly ATPase GspE/PulE/PilB (COG2804): C3497_07605 (AVZ79319.1, 488 aa), C3497_10120 (AVZ79752.1, 588 aa), C3497_10275 (AVZ79779.1, 572 aa), C3497_11310 (AVZ79958.1, 771 aa), C3497_12360 (AVZ80134.1, 571 aa)
- GspF, Type II secretion system/type IV pilus membrane platform protein GspF/PulF/PilC (COG1459): C3497_07600 (AVZ79318.1, 400 aa), C3497_10125 (AVZ79753.1, 408 aa), C3497_10280 (AVZ79780.1, 411 aa), C3497_12355 (AVZ80133.1, 407 aa)
- GspL, Type II secretion system/type IV pilus alignment protein GspL/PulL/PilM (COG4972): C3497_00340 (AVZ80562.1, 353 aa), C3497_10085 (AVZ79745.1, 314 aa)
- GspM, Type II secretion system/type IV pilus alignment protein GspM/PulM/PilN (COG3166): C3497_00345 (AVZ78083.1, 192 aa)
- GspO, Type II secretion system/type IV prepilin peptidase GspO/PulO/PilD (COG1989): C3497_10285 (AVZ79781.1, 283 aa)
- GspO, Type II secretion system/type IV prepilin peptidase GspO/PulO/PilD (COG2165): C3497_07585 (AVZ79315.1, 120 aa), C3497_07590 (AVZ79316.1, 180 aa), C3497_07595 (AVZ79317.1, 144 aa), C3497_10130 (AVZ79754.1, 153 aa), C3497_10135 (AVZ79755.1, 137 aa), C3497_10145 (AVZ79757.1, 157 aa), C3497_10150 (AVZ80760.1, 197 aa), C3497_10155 (AVZ79758.1, 280 aa), C3497_12335 (AVZ80129.1, 229 aa), C3497_12340 (AVZ80130.1, 133 aa), C3497_12345 (AVZ80131.1, 149 aa), C3497_12350 (AVZ80132.1, 147 aa)
- ComE, Type II secretion system/DNA uptake membrane channel ComE/HofQ (COG4796): C3497_00360 (AVZ78086.1, 703 aa)
- PulJ, Type II secretion system protein PulJ/XcpW (COG4795): C3497_07580 (AVZ79314.1, 196 aa)
- PilO, Type II secretion system/type IV pilus alignment protein PilO (COG3167): C3497_00350 (AVZ78084.1, 225 aa)
- FimV, Type IV pilus assembly protein FimV (COG3170): C3497_04070 (AVZ78715.1, 1009 aa), C3497_11345 (AVZ79965.1, 603 aa)
- PilE, Type IV pilus minor pilin/pseudopilin PilE (COG4968): C3497_11955 (AVZ80064.1, 138 aa), C3497_12870 (AVZ80213.1, 118 aa)
- PilF, Type IV pilus assembly pilotin PilF, contains TPR repeats (COG3063): C3497_02560 (AVZ78471.1, 575 aa), C3497_02775 (AVZ78508.1, 267 aa), C3497_04630 (AVZ78814.1, 935 aa)
- PilJ, PilJ domain of type IV pilus chemoreceptor PilJ (COG6004): C3497_02215 (AVZ78413.1, 713 aa)
- PilT, Type IV pilus retraction ATPase PilT/PilU (COG2805): C3497_02145 (AVZ78399.1, 346 aa)
- PilV, Type IV pilus minor pilin/pseudopilin PilV (COG4967): C3497_11975 (AVZ80067.1, 156 aa)
- PilW, Type IV pilus minor pilin/pseudopilin PilW (COG4966): C3497_11970 (AVZ80066.1, 338 aa)
- PilX, Type IV pilus assembly protein PilX (COG4726): C3497_10160 (AVZ79759.1, 128 aa), C3497_11965 (AVZ80065.1, 189 aa)
- PilY1, Type IV pilus tip-associated adhesin PilY1 (COG3419): C3497_11960 (AVZ80804.1, 1410 aa)
Not found in this genome: EpsS (COG6003), GspN (COG6001), GspS (COG6002), PilA (COG4969), PilX2 (COG6006), PilY2 (COG6005)
